EMBL GEMs Streptococcus pantholopis TA 26: Alanine and Aspartate Metabolism
Organism: Streptococcus pantholopis TA 26
5 reactions and 6 genes.
The model file names no subsystems; reactions are grouped by the subsystem or pathway that their identifiers have in BiGG, VMH, KEGG or MetaCyc, so a group may be only a fragment of its pathway.

1. Alanine racemase (ALAR), EC 5.1.1.1
   L-Alanine <-> D-Alanine  (cytosol)
   Genes: WP_067060137.1

2. L-alanine transaminase (ALATA_L), EC 2.6.1.2
   2-Oxoglutarate + L-Alanine <-> L-Glutamate + Pyruvate  (cytosol)
   Genes: WP_067060150.1

3. Aspartate transaminase (ASPTA), EC 2.6.1.1
   2-Oxoglutarate + L-Aspartate <-> L-Glutamate + Oxaloacetate  (cytosol)
   Genes: WP_067060150.1 or WP_067060954.1 or WP_067061290.1

4. Asparagine synthase (glutamine-hydrolysing) (ASNS1), EC 6.3.5.4
   L-Aspartate + ATP + L-Glutamine + H2O -> AMP + L-Asparagine + L-Glutamate + H+ + Diphosphate  (cytosol)
   Genes: WP_067064720.1

5. Asparagine synthetase (ASNS2), EC 6.3.1.1
   L-Aspartate + ATP + Ammonium -> AMP + L-Asparagine + H+ + Diphosphate  (cytosol)
   Genes: WP_067063455.1

Genes: WP_067060137.1, WP_067060150.1, WP_067064720.1, WP_067063455.1, WP_067060954.1, WP_067061290.1